Pathway: Penicillin and cephalosporin biosynthesis - Fomitiporia mediterranea
KEGG pathway fme00311
Organism: Fomitiporia mediterranea (Eukaryotes > Fungi > Basidiomycetes > Agaricomycetes)
Projected from a reference pathway through KEGG orthologs, so not all of it need apply to this organism.
Class: Metabolism > Biosynthesis of other secondary metabolites

[Reactions]
Cephalosporin C => (7R)-7-(5-Carboxy-5-oxopentanoyl)aminocephalosporinate. Cephalosporin C + H2O + Oxygen <=> (7R)-7-(5-Carboxy-5-oxopentanoyl)aminocephalosporinate + Ammonia + Hydrogen peroxide (R07400, EC 1.4.3.3). Catalysed by D-amino-acid oxidase: FOMMEDRAFT_154908, FOMMEDRAFT_161622.

[Other genes on the map]
FOMMEDRAFT_91336: acyl-CoA:6-aminopenicillanic-acid-acyltransferase [K19200]
